Riboflavin biosynthesis in Algoriphagus yeomjeoni

Class: Cofactor biosynthesis. Proteins placed by automatic annotation (unreviewed entries).

Sub-pathway: 2-hydroxy-3-oxobutyl phosphate from D-ribulose 5-phosphate
Step 1 of 1: 3,4-dihydroxy-2-butanone-4-phosphate synthase (EC 4.1.99.12). Genes: ribB (LV83_01941, A0A327PCF6)
  D-ribulose 5-phosphate = (2S)-2-hydroxy-3-oxobutyl phosphate + formate + H(+) [RHEA:18457]
Step 1 of 1: 3,4-dihydroxy-2-butanone-4-phosphate synthase (EC 4.1.99.12); GTP cyclohydrolase II (EC 3.5.4.25). Genes: ribBA (LV83_04258, A0A327NXT6)
  D-ribulose 5-phosphate = (2S)-2-hydroxy-3-oxobutyl phosphate + formate + H(+) [RHEA:18457]
  GTP + 4 H2O = 2,5-diamino-6-hydroxy-4-(5-phosphoribosylamino)-pyrimidine + formate + 2 phosphate + 3 H(+) [RHEA:23704]

Sub-pathway: 5-amino-6-(D-ribitylamino)uracil from GTP
Step 2 of 4: diaminohydroxyphosphoribosylaminopyrimidine deaminase (EC 3.5.4.26); 5-amino-6-(5-phosphoribosylamino)uracil reductase (EC 1.1.1.193). Genes: LV83_00197 (A0A327PS83)
  2,5-diamino-6-hydroxy-4-(5-phosphoribosylamino)-pyrimidine + H2O + H(+) = 5-amino-6-(5-phospho-D-ribosylamino)uracil + NH4(+) [RHEA:21868]
  5-amino-6-(5-phospho-D-ribitylamino)uracil + NADP(+) = 5-amino-6-(5-phospho-D-ribosylamino)uracil + NADPH + H(+) [RHEA:17845]

Sub-pathway: riboflavin from 2-hydroxy-3-oxobutyl phosphate and 5-amino-6-(D-ribitylamino)uracil
Step 1 of 2: 6,7-dimethyl-8-ribityllumazine synthase (EC 2.5.1.78). Genes: ribH (LV83_00541, A0A327PSK2)
  (2S)-2-hydroxy-3-oxobutyl phosphate + 5-amino-6-(D-ribitylamino)uracil = 6,7-dimethyl-8-(1-D-ribityl)lumazine + phosphate + 2 H2O + H(+) [RHEA:26152]
